A KEGG organism pathway
Organism: Mesorhizobium mediterraneum (Prokaryotes > Bacteria > Alphaproteobacteria > Mesorhizobium)
Derived from the reference map by orthology, which does not show that the pathway is active here.

## Reaction sequence 1 (genes listed for only part of it)
Step 1: GTP => 2,5-Diamino-6-(5-phospho-D-ribosylamino)pyrimidin-4(3H)-one. GTP + 4 H2O <=> Formate + 2,5-Diamino-6-(5-phospho-D-ribosylamino)pyrimidin-4(3H)-one + 2 Orthophosphate (R00425, EC 3.5.4.25). Catalysed by 3,4-dihydroxy 2-butanone 4-phosphate synthase / GTP cyclohydrolase II: ribB (LRP31_29195).
Step 2: 2,5-Diamino-6-(5-phospho-D-ribosylamino)pyrimidin-4(3H)-one => 5-Amino-6-(5'-phosphoribosylamino)uracil. 2,5-Diamino-6-(5-phospho-D-ribosylamino)pyrimidin-4(3H)-one + H2O <=> 5-Amino-6-(5'-phosphoribosylamino)uracil + Ammonia (R03459, EC 3.5.4.26). Catalysed by diaminohydroxyphosphoribosylaminopyrimidine deaminase / 5-amino-6-(5-phosphoribosylamino)uracil reductase: ribD (LRP31_24090).
Step 3: 5-Amino-6-(5'-phosphoribosylamino)uracil => 5-Amino-6-(5'-phospho-D-ribitylamino)uracil. 5-Amino-6-(5'-phospho-D-ribitylamino)uracil + NADP+ <=> 5-Amino-6-(5'-phosphoribosylamino)uracil + NADPH + H+ (R03458, EC 1.1.1.193). Catalysed by diaminohydroxyphosphoribosylaminopyrimidine deaminase / 5-amino-6-(5-phosphoribosylamino)uracil reductase: ribD.
Step 4: 5-Amino-6-(5'-phospho-D-ribitylamino)uracil => 5-Amino-6-(1-D-ribitylamino)uracil. Reaction R07280. No gene is listed for this step.
Step 5: New starting compound: D-Ribulose 5-phosphate => L-3,4-Dihydroxybutan-2-one 4-phosphate. D-Ribulose 5-phosphate <=> L-3,4-Dihydroxybutan-2-one 4-phosphate + Formate (R07281, EC 4.1.99.12). Catalysed by 3,4-dihydroxy 2-butanone 4-phosphate synthase / GTP cyclohydrolase II: ribB.
Step 6: 5-Amino-6-(1-D-ribitylamino)uracil + L-3,4-Dihydroxybutan-2-one 4-phosphate => 6,7-Dimethyl-8-(D-ribityl)lumazine. 5-Amino-6-(1-D-ribitylamino)uracil + L-3,4-Dihydroxybutan-2-one 4-phosphate <=> 6,7-Dimethyl-8-(D-ribityl)lumazine + 2 H2O + Orthophosphate (R04457, EC 2.5.1.78). Catalysed by 6,7-dimethyl-8-ribityllumazine synthase: ribH (LRP31_24080), LRP31_30020.
Step 7: 6,7-Dimethyl-8-(D-ribityl)lumazine => Riboflavin. 2 6,7-Dimethyl-8-(D-ribityl)lumazine <=> Riboflavin + 5-Amino-6-(1-D-ribitylamino)uracil (R00066, EC 2.5.1.9). Catalysed by riboflavin synthase: LRP31_24085.
Step 8: Riboflavin => FMN. ATP + Riboflavin <=> ADP + FMN (R00549, EC 2.7.1.26). Catalysed by riboflavin kinase / FMN adenylyltransferase: LRP31_24885.
Step 9: FMN => FAD. ATP + FMN <=> Diphosphate + FAD (R00161, EC 2.7.7.2). Catalysed by riboflavin kinase / FMN adenylyltransferase: LRP31_24885.

## Further reactions
FMN => Reduced FMN. Reduced FMN + NAD+ <=> FMN + NADH + H+ (R05705, EC 1.5.1.36). Catalysed by flavin-dependent trigonelline monooxygenase, reductase component: LRP31_30870.
Reduced FMN => Dimethylbenzimidazole. Reduced FMN + Oxygen <=> Dimethylbenzimidazole + D-Erythrose 4-phosphate + H2O (R09083, EC 1.13.11.79). Catalysed by 5,6-dimethylbenzimidazole synthase: bluB (LRP31_25855).
FMN => Reduced FMN. Reduced FMN + NADP+ <=> FMN + NADPH + H+ (R05706, EC 1.5.1.38). Catalysed by FMN reductase: msuE (LRP31_09340), msuE (LRP31_15550).
FAD => FADH2. FADH2 + NAD+ <=> FAD + NADH + H+ (R09748, EC 1.5.1.36). Catalysed by flavin-dependent trigonelline monooxygenase, reductase component: LRP31_30870.

The pathway described above: Riboflavin metabolism - Mesorhizobium mediterraneum
KEGG pathway mmei00740
Class: Metabolism > Metabolism of cofactors and vitamins
